Dimethylallyl diphosphate biosynthesis in Agrobacterium albertimagni AOL15

Class: Isoprenoid biosynthesis. Proteins placed by automatic annotation (unreviewed entries).

Sub-pathway: dimethylallyl diphosphate from (2E)-4-hydroxy-3-methylbutenyl diphosphate
Step 1 of 1: 4-hydroxy-3-methylbut-2-enyl diphosphate reductase (EC 1.17.7.4). Genes: ispH (QWE_13893, K2Q6S8)
  dimethylallyl diphosphate + 2 oxidized [2Fe-2S]-[ferredoxin] + H2O = (2E)-4-hydroxy-3-methylbut-2-enyl diphosphate + 2 reduced [2Fe-2S]-[ferredoxin] + 2 H(+) [RHEA:24825]
  isopentenyl diphosphate + 2 oxidized [2Fe-2S]-[ferredoxin] + H2O = (2E)-4-hydroxy-3-methylbut-2-enyl diphosphate + 2 reduced [2Fe-2S]-[ferredoxin] + 2 H(+) [RHEA:24488]

Sub-pathway: dimethylallyl diphosphate from isopentenyl diphosphate
Step 1 of 1: isopentenyl-diphosphate Delta-isomerase (EC 5.3.3.2). Genes: idi (QWE_04153, K2Q6T5)
  isopentenyl diphosphate = dimethylallyl diphosphate [RHEA:23284]
